Organism: Beta vulgaris
Source: MapMan bin assignment (PLAZA 5.0)

Genes assigned to this bin (1):
- EL10Ac4g09786

MapMan bin: RNA biosynthesis > organelle machinery > RNA polymerase activities > plastid-encoded RNA polymerase (PEP) complex > essential co-factor components > component PAP1/TAC3
Identifier: 15.6.1.2.2.1
Parent bin: RNA biosynthesis > organelle machinery > RNA polymerase activities > plastid-encoded RNA polymerase (PEP) complex > essential co-factor components
